# Glycosphingolipid biosynthesis - ganglio series - Pteropus alecto (black flying fox)
KEGG pathway pale00604
Organism: Pteropus alecto (black flying fox) (Eukaryotes > Animals > Mammals > Chiroptera)
Genes are placed on KEGG's reference pathway by orthology. The organism may not use every step.
Class: Metabolism > Glycan biosynthesis and metabolism

## Glycosphingolipid biosynthesis, ganglio series, LacCer => GT3 (module M00069, complete in this genome)
(1) Lactosylceramide => GM3. CMP-N-acetylneuraminate + Lactosylceramide <=> CMP + GM3 (R05937, EC 2.4.3.9). Catalysed by lactosylceramide alpha-2,3-sialyltransferase (sialyltransferase 9): ST3GAL5 (102879934).
(2) GM3 => GD3. CMP-N-acetylneuraminate + GM3 <=> CMP + GD3 (R05940, EC 2.4.3.8). Catalysed by alpha-N-acetylneuraminate alpha-2,8-sialyltransferase (sialyltransferase 8A): ST8SIA1 (102892181).
(3) GD3 => GT3. CMP-N-acetylneuraminate + GD3 <=> CMP + GT3 (R05947, EC 2.4.3.8). Catalysed by alpha-N-acetyl-neuraminate alpha-2,8-sialyltransferase (sialyltransferase 8E): ST8SIA5 (102895525); alpha-N-acetylneuraminate alpha-2,8-sialyltransferase (sialyltransferase 8A): ST8SIA1.

## Further reactions
Lactosylceramide => GA2. UDP-N-acetyl-D-galactosamine + Lactosylceramide <=> UDP + GA2 (R05938, EC 2.4.1.92). Catalysed by (N-Acetylneuraminyl)-galactosylglucosylceramide N-acetylgalactosaminyltransferase: B4GALNT1 (102880239).
GA2 => Asialo-GM1. UDP-D-galactose + GA2 <=> UDP + Asialo-GM1 (R05956, EC 2.4.1.62). Catalysed by ganglioside galactosyltransferase: B3GALT4 (102882787).
Asialo-GM1 => GM1b. CMP-N-acetylneuraminate + Asialo-GM1 <=> CMP + GM1b (R05957, EC 2.4.3.2). Catalysed by beta-galactoside alpha-2,3-sialyltransferase (sialyltransferase 4A): ST3GAL1 (102898997); beta-galactoside alpha-2,3-sialyltransferase (sialyltransferase 4B): ST3GAL2 (102895580).
GM1b => GD1c. CMP-N-acetylneuraminate + GM1b <=> CMP + GD1c (R05958). Catalysed by alpha-N-acetyl-neuraminate alpha-2,8-sialyltransferase (sialyltransferase 8E): ST8SIA5.
GM1b => GD1a. CMP-N-acetylneuraminate + GM1b <=> CMP + GD1a (R05959, EC 2.4.3.7). Catalysed by N-acetylgalactosaminide alpha-2,6-sialyltransferase (sialyltransferase 7C): ST6GALNAC3 (102894086); N-acetylgalactosaminide alpha-2,6-sialyltransferase (sialyltransferase 7D): ST6GALNAC4 (102881827); N-acetylgalactosaminide alpha-2,6-sialyltransferase (sialyltransferase 7E): ST6GALNAC5 (102894511); N-acetylgalactosaminide alpha-2,6-sialyltransferase (sialyltransferase 7F): ST6GALNAC6 (102881571).
GM3 => GM2. UDP-N-acetyl-D-galactosamine + GM3 <=> UDP + GM2 (R05939, EC 2.4.1.92). Catalysed by (N-Acetylneuraminyl)-galactosylglucosylceramide N-acetylgalactosaminyltransferase: B4GALNT1.
GM2 => GM1. UDP-D-galactose + GM2 <=> UDP + GM1 (R05941, EC 2.4.1.62). Catalysed by ganglioside galactosyltransferase: B3GALT4.
GM1 => GD1a. CMP-N-acetylneuraminate + GM1 <=> CMP + GD1a (R05942, EC 2.4.3.2). Catalysed by beta-galactoside alpha-2,3-sialyltransferase (sialyltransferase 4A): ST3GAL1; beta-galactoside alpha-2,3-sialyltransferase (sialyltransferase 4B): ST3GAL2.
GD1a => GT1a. CMP-N-acetylneuraminate + GD1a <=> CMP + GT1a (R05943, EC 2.4.3.-). Catalysed by alpha-N-acetyl-neuraminate alpha-2,8-sialyltransferase (sialyltransferase 8E): ST8SIA5.
GD1a => GT1aalpha. CMP-N-acetylneuraminate + GD1a <=> CMP + GT1aalpha (R05945). Catalysed by N-acetylgalactosaminide alpha-2,6-sialyltransferase (sialyltransferase 7F): ST6GALNAC6.
GM1 => GM2. GM1 + H2O <=> GM2 + D-Galactose (R06010, EC 3.2.1.23). Catalysed by beta-galactosidase: GLB1 (102891983).
GM2 => GM3. GM2 + H2O <=> GM3 + N-Acetyl-D-galactosamine (R06004, EC 3.2.1.52). Catalysed by hexosaminidase: HEXB (102888902), HEXA (102898793).
GD3 => GD2. UDP-N-acetyl-D-galactosamine + GD3 <=> UDP + GD2 (R05946, EC 2.4.1.92). Catalysed by (N-Acetylneuraminyl)-galactosylglucosylceramide N-acetylgalactosaminyltransferase: B4GALNT1.
GD2 => GD1b. UDP-D-galactose + GD2 <=> UDP + GD1b (R05948, EC 2.4.1.62). Catalysed by ganglioside galactosyltransferase: B3GALT4.
GD1b => GT1b. CMP-N-acetylneuraminate + GD1b <=> CMP + GT1b (R05949, EC 2.4.3.2). Catalysed by beta-galactoside alpha-2,3-sialyltransferase (sialyltransferase 4A): ST3GAL1; beta-galactoside alpha-2,3-sialyltransferase (sialyltransferase 4B): ST3GAL2.
GT1b => GQ1b. CMP-N-acetylneuraminate + GT1b <=> CMP + GQ1b (R05950, EC 2.4.99.-). Catalysed by alpha-N-acetyl-neuraminate alpha-2,8-sialyltransferase (sialyltransferase 8E): ST8SIA5.
GT1b => GQ1balpha. CMP-N-acetylneuraminate + GT1b <=> CMP + GQ1balpha (R05951). Catalysed by N-acetylgalactosaminide alpha-2,6-sialyltransferase (sialyltransferase 7F): ST6GALNAC6.
GT3 => GT2. UDP-N-acetyl-D-galactosamine + GT3 <=> UDP + GT2 (R05952, EC 2.4.1.92). Catalysed by (N-Acetylneuraminyl)-galactosylglucosylceramide N-acetylgalactosaminyltransferase: B4GALNT1.
GT2 => GT1c. UDP-D-galactose + GT2 <=> UDP + GT1c (R05953, EC 2.4.1.62). Catalysed by ganglioside galactosyltransferase: B3GALT4.

## Other genes on the map
SLC33A1 (102890957): MFS transporter, PAT family, solute carrier family 33 (acetyl-CoA transportor), member 1 [K03372; EC 2.3.1.-]

## Modules complete in this genome
Glycosphingolipid biosynthesis, ganglio series, LacCer => GT3 (M00069)
